EMBL GEMs Nocardia mexicana NBRC 108244: Nitrogen metabolism
Organism: Nocardia mexicana NBRC 108244
12 reactions and 15 genes.
The model file names no subsystems; reactions are grouped by the subsystem or pathway that their identifiers have in BiGG, VMH, KEGG or MetaCyc, so a group may be only a fragment of its pathway.

1. Agmatine deaminase, EC 3.5.3.12
   Agmatine + H2O => H+ + Ammonium + N-Carbamoylputrescine  (cytosol)
   Genes: WP_068030088.1

2. N-carbamoylputrescine amidohydrolase
   2 H+ + 2 H2O + N-Carbamoylputrescine => Bicarbonate + Ammonium + Putrescine  (cytosol)
   Genes: WP_068023760.1

3. Cyanate aminohydrolase, EC 4.2.1.104
   Cyanate + 3 H+ + Bicarbonate => 2 CO2 + Ammonium  (cytosol)
   Genes: WP_068013552.1

4. Allantoinase, EC 3.5.2.5
   Allantoin + H2O => Allantoate + H+  (cytosol)
   Genes: WP_068020808.1 or WP_068021497.1 or WP_068028289.1 or WP_068031101.1

5. GLYCL 2, EC 2.1.2.10
   CO2 + 5,10-Methylenetetrahydrofolate + NADH + Ammonium => Glycine + NAD+ + 5,6,7,8-Tetrahydrofolate  (cytosol)
   Genes: WP_068029708.1

6. Carboxylic acid dissociation
   CO2 + H2O <=> Carbonic acid  (cytosol)
   Genes: WP_068022577.1 or WP_068033147.1

7. Nitric oxide dioxygenase, EC 1.14.12.17
   NADH + 2 Nitric oxide + 2 O2 => H+ + NAD+ + 2 Nitrate  (cytosol)
   Genes: WP_068017473.1

8. Ferredoxin-nitrate reductase, EC 1.7.7.2
   2 H+ + Nitrate + 2 Reduced ferredoxin => H2O + Nitrite + 2 Oxidized ferredoxin  (cytosol)
   Genes: WP_084520201.1

9. Nitrite reductase (NADH)
   4 H+ + 3 NADH + Nitrite => H2O + 3 NAD+ + Ammonium hydroxide  (cytosol)
   Genes: WP_068012720.1 and WP_068012722.1 and WP_084520440.1

10. Nitrite reductase (NADPH), EC 1.7.1.4
   4 H+ + 3 NADPH + Nitrite => H2O + 3 NADP+ + Ammonium hydroxide  (cytosol)
   Genes: WP_068012720.1 and WP_068012722.1 and WP_084520440.1

11. Nitric oxide dioxygenase, EC 1.14.12.17
   NADPH + 2 Nitric oxide + 2 O2 => H+ + NADP+ + 2 Nitrate  (cytosol)
   Genes: WP_068017473.1

12. Ureidoglycolate hydrolase, EC 3.5.3.19
   2 H+ + H2O + (-)-Ureidoglycolate => CO2 + Glyoxylate + 2 Ammonium  (cytosol)